One subsystem of Chlorella Ohadii GEM (fayazsoleymani/c_ohadii_GEM), a genome-scale metabolic model of Chlorella ohadii: 41 reactions.

Boundary reactions, extracellular, leaves the system: FA 16:1(7Z) chain; FA 16:1(3E) chain; FA 16:2(7Z,10Z) chain; FA 16:3(7Z,10Z,13Z) chain; FA 16:3(4Z,7Z,10Z) chain; FA 16:4(4Z,7Z,10Z,13Z) chain; FA 18:0 chain; FA 18:1(9Z) chain; FA 18:2(9Z,12Z) chain; FA 18:3(9Z,12Z,15Z) chain; FA 18:3(5Z,9Z,12Z) chain; FA 18:4(5Z,9Z,12Z,15Z) chain; fatty acid backbone; LPA backbone; PA backbone; PA backbone; PA backbone; PA backbone; DG backbone; DG backbone; DG backbone; DG backbone; MGDG backbone; MGDG C34 backbone; DGDG backbone; DGDG C34 backbone; CDP-DG backbone; PGP backbone; PG backbone; PG backbone; SQDG backbone; SQDG backbone; SQDG backbone; PI backbone; PE backbone; Lipid backbone; Lipid chain; Lipid; Starch.

Boundary reactions, cytoplasm, leaves the system: lutein; acetate.

Subsystem: export